Organism: Pullulanibacillus camelliae. Proteins placed by automatic annotation (unreviewed entries).

Member: fructose-bisphosphatase (EC 3.1.3.11). Genes: fbp (GCM10011391_32050, A0A8J2YKN4)
  beta-D-fructose 1,6-bisphosphate + H2O = beta-D-fructose 6-phosphate + phosphate [RHEA:11064]
Member: glucose-6-phosphate isomerase (EC 5.3.1.9). Genes: pgi (GCM10011391_29390, A0A8J3DXU5)
  alpha-D-glucose 6-phosphate = beta-D-fructose 6-phosphate [RHEA:11816]
Member: triose-phosphate isomerase (EC 5.3.1.1). Genes: tpiA (GCM10011391_14340, A0A8J2VRG9)
  D-glyceraldehyde 3-phosphate = dihydroxyacetone phosphate [RHEA:18585]
Member: phosphoenolpyruvate carboxykinase (ATP) (EC 4.1.1.49). Genes: pckA (GCM10011391_34860, A0A8J2YM20)
  oxaloacetate + ATP = phosphoenolpyruvate + ADP + CO2 [RHEA:18617]
Member: L-serine ammonia-lyase (EC 4.3.1.17). Genes: sdaAB (GCM10011391_20780, A0A8J2YH89)
  L-serine = pyruvate + NH4(+) [RHEA:19169]

Pathway: gluconeogenesis (carbohydrate biosynthesis) in Pullulanibacillus camelliae.
